Organism: Raphanus raphanistrum
Source: PlantRegMap
Method: promoter scan with the factor's binding motif, no further support

Genes with the motif in their promoter (797):
RrC6268_p1, RrC19434_p1, RrC5770_p3, RrC6757_p1, RrC2235_p5, RrC27119_p1, RrC1476_p1, RrC38730_p1, RrC5057_p1, RrC561_p2, RrC641_p2, RrC11872_p2, RrC9444_p2, RrC754_p5, RrC6176_p1, RrC1106_p6, RrC11210_p2, RrC1731_p3, RrC1311_p1, RrC3058_p3, RrC1218_p2, RrC8983_p2, RrC30333_p1, RrC5927_p3, RrC3086_p2,
RrC1569_p4, RrC13904_p1, RrC12681_p1, RrC4254_p1, RrC128_p11, RrC8165_p1, RrC4518_p1, RrC4093_p2, RrC706_p3, RrC3551_p1, RrC1364_p5, RrC12045_p1, RrC565_p5, RrC31404_p1, RrC8663_p3, RrC2380_p1, RrC219_p4, RrC15855_p1, RrC19246_p2, RrC16317_p1, RrC1653_p4, RrC4923_p2, RrC228_p7, RrC2759_p1, RrC14188_p1,
RrC257_p10, RrC2650_p4, RrC4228_p1, RrC240_p3, RrC110_p2, RrC2674_p2, RrC4065_p1, RrC6975_p1, RrC2469_p3, RrC310_p2, RrC2525_p2, RrC21587_p1, RrC106_p5, RrC873_p6, RrC4909_p2, RrC14262_p2, RrC55958_p1, RrC233_p10, RrC11514_p1, RrC4967_p3, RrC9527_p1, RrC1526_p3, RrC21645_p1, RrC16478_p1, RrC380_p10,
RrC984_p2, RrC1235_p4, RrC15351_p1, RrC12430_p1, RrC5117_p3, RrC23021_p1, RrC11122_p1, RrC5943_p1, RrC3765_p4, RrC576_p2, RrC13264_p1, RrC2534_p1, RrC7219_p1, RrC10139_p1, RrC2021_p4, RrC15925_p1, RrC1153_p6, RrC11580_p1, RrC18475_p1, RrC2041_p3, RrC3090_p3, RrC146_p2, RrC14123_p2, RrC2931_p3, RrC836_p5,
RrC530_p4, RrC2183_p1, RrC12042_p1, RrC1000_p4, RrC3806_p1, RrC10127_p4, RrC4823_p1, RrC7686_p2, RrC6995_p2, RrC2903_p4, RrC14648_p1, RrC11750_p1, RrC10528_p1, RrC2673_p2, RrC12692_p1, RrC17240_p1, RrC12789_p1, RrC6782_p2, RrC660_p1, RrC7544_p1, RrC8267_p1, RrC1200_p2, RrC3415_p3, RrC1233_p3, RrC4046_p2,
RrC16073_p1, RrC7728_p1, RrC3119_p3, RrC4222_p2, RrC6843_p1, RrC3041_p2, RrC1309_p3, RrC37743_p1, RrC1267_p5, RrC15971_p1, RrC3393_p2, RrC415_p5, RrC82_p3, RrC6670_p3, RrC1798_p5, RrC1552_p5, RrC4676_p1, RrC6508_p4, RrC367_p5, RrC6116_p1, RrC778_p3, RrC1514_p4, RrC10141_p1, RrC3114_p3, RrC4414_p1,
RrC2003_p5, RrC4292_p1, RrC7478_p3, RrC950_p1, RrC20780_p1, RrC2903_p1, RrC7213_p1, RrC24830_p1, RrC26601_p1, RrC4036_p1, RrC3395_p1, RrC7046_p1, RrC54_p7, RrC1482_p4, RrC364_p3, RrC4573_p1, RrC38184_p1, RrC1246_p6, RrC2562_p2, RrC1145_p2, RrC492_p6, RrC767_p1, RrC70_p4, RrC1783_p2, RrC9444_p3,
RrC1615_p3, RrC8415_p1, RrC1976_p1, RrC14962_p2, RrC10356_p2, RrC4833_p4, RrC2280_p1, RrC276_p3, RrC8517_p1, RrC5857_p1, RrC8736_p1, RrC121_p3, RrC5077_p2, RrC4872_p3, RrC14546_p1, RrC4586_p4, RrC2461_p4, RrC9882_p1, RrC748_p5, RrC7_p9, RrC2650_p2, RrC530_p2, RrC8000_p1, RrC14531_p1, RrC8595_p1,
RrC2506_p1, RrC508_p6, RrC4694_p1, RrC2175_p1, RrC1125_p4, RrC459_p6, RrC13718_p1, RrC4292_p2, RrC18255_p1, RrC4661_p5, RrC14168_p1, RrC635_p9, RrC8174_p2, RrC1515_p3, RrC2327_p2, RrC4724_p3, RrC20541_p1, RrC6148_p2, RrC11332_p1, RrC29481_p1, RrC5998_p2, RrC1727_p1, RrC9028_p2, RrC24521_p1, RrC17113_p1,
RrC517_p3, RrC170_p2, RrC1528_p4, RrC9223_p1, RrC34252_p1, RrC1048_p3, RrC11741_p2, RrC533_p3, RrC47273_p1, RrC16499_p1, RrC199_p9, RrC9694_p1, RrC17410_p1, RrC8075_p2, RrC17596_p1, RrC426_p4, RrC2495_p2, RrC2985_p2, RrC6130_p2, RrC497_p5, RrC2671_p4, RrC10631_p1, RrC2582_p2, RrC1495_p4, RrC17024_p2,
RrC53544_p1, RrC8999_p1, RrC13220_p2, RrC2437_p3, RrC224_p2, RrC524_p2, RrC2262_p2, RrC11426_p1, RrC2_p5, RrC1023_p3, RrC2770_p2, RrC1485_p2, RrC564_p5, RrC19007_p1, RrC93_p6, RrC6439_p2, RrC1881_p6, RrC22617_p1, RrC25561_p1, RrC1998_p5, RrC2909_p1, RrC5675_p3, RrC2149_p3, RrC7812_p1, RrC1049_p1,
RrC657_p6, RrC28988_p1, RrC53_p2, RrC17264_p1, RrC11449_p2, RrC1835_p1, RrC169_p8, RrC4343_p1, RrC15268_p1, RrC3036_p2, RrC7228_p2, RrC6133_p2, RrC6670_p2, RrC6267_p1, RrC4058_p2, RrC22654_p1, RrC2580_p2, RrC1095_p1, RrC10583_p1, RrC860_p3, RrC1704_p4, RrC5285_p2, RrC851_p1, RrC117_p5, RrC12489_p1,
RrC30783_p1, RrC862_p7, RrC425_p10, RrC70_p9, RrC35957_p1, RrC5050_p1, RrC1754_p6, RrC3785_p2, RrC15725_p1, RrC7172_p3, RrC377_p9, RrC177_p9, RrC1014_p4, RrC6448_p1, RrC15837_p1, RrC3542_p1, RrC843_p6, RrC15807_p1, RrC8188_p1, RrC9038_p1, RrC1188_p1, RrC2512_p1, RrC13456_p2, RrC23385_p2, RrC6129_p1,
RrC2451_p4, RrC825_p4, RrC9555_p2, RrC466_p7, RrC2974_p2, RrC380_p9, RrC12534_p1, RrC6463_p2, RrC3250_p2, RrC798_p2, RrC6452_p2, RrC3537_p3, RrC21688_p1, RrC9391_p3, RrC7455_p1, RrC2052_p2, RrC364_p2, RrC17801_p1, RrC4157_p2, RrC7365_p2, RrC48_p6, RrC3103_p4, RrC604_p8, RrC1018_p2, RrC230_p5,
RrC179_p3, RrC13980_p1, RrC3802_p1, RrC18370_p1, RrC1580_p4, RrC8849_p2, RrC14046_p1, RrC1011_p7, RrC2108_p2, RrC1955_p2, RrC2737_p1, RrC4376_p2, RrC1443_p1, RrC6583_p3, RrC4963_p2, RrC1768_p3, RrC4541_p4, RrC2101_p2, RrC580_p2, RrC43_p6, RrC5326_p1, RrC11100_p1, RrC5927_p4, RrC71_p5, RrC22799_p1,
RrC2077_p1, RrC701_p2, RrC4511_p1, RrC652_p3, RrC2397_p1, RrC806_p7, RrC367_p4, RrC2861_p1, RrC1003_p6, RrC4880_p2, RrC9301_p2, RrC6748_p1, RrC305_p5, RrC11363_p2, RrC11030_p3, RrC273_p4, RrC220_p2, RrC14_p1, RrC164_p6, RrC3037_p1, RrC8406_p1, RrC645_p1, RrC13129_p1, RrC11043_p2, RrC16930_p1,
RrC17480_p2, RrC19931_p1, RrC11931_p1, RrC3956_p3, RrC1711_p5, RrC1853_p7, RrC8219_p1, RrC3134_p4, RrC730_p2, RrC6682_p2, RrC2566_p3, RrC117_p1, RrC2935_p3, RrC412_p3, RrC21301_p2, RrC8439_p3, RrC228_p10, RrC3097_p4, RrC11868_p1, RrC4986_p3, RrC2_p3, RrC751_p6, RrC9085_p2, RrC4411_p1, RrC2227_p1,
RrC2013_p5, RrC30642_p1, RrC15309_p2, RrC5361_p3, RrC5151_p1, RrC138_p4, RrC39740_p1, RrC8888_p1, RrC4661_p4, RrC231_p8, RrC1696_p1, RrC769_p7, RrC10019_p1, RrC24825_p1, RrC19320_p1, RrC5432_p1, RrC9_p7, RrC6827_p1, RrC10551_p1, RrC1855_p2, RrC13671_p1, RrC3538_p1, RrC3831_p3, RrC1073_p2, RrC295_p10,
RrC7921_p1, RrC16422_p2, RrC1851_p2, RrC29774_p1, RrC3128_p1, RrC9365_p1, RrC19173_p1, RrC8890_p2, RrC996_p2, RrC225_p4, RrC9008_p1, RrC7244_p4, RrC325_p7, RrC1036_p4, RrC4621_p1, RrC16398_p2, RrC35_p2, RrC1817_p3, RrC883_p3, RrC15269_p1, RrC4058_p3, RrC20619_p1, RrC9402_p1, RrC34366_p1, RrC5060_p4,
RrC301_p7, RrC5639_p3, RrC4184_p2, RrC4695_p1, RrC368_p1, RrC5582_p1, RrC2321_p5, RrC80_p15, RrC976_p2, RrC6186_p2, RrC5073_p1, RrC1332_p3, RrC12102_p1, RrC24218_p1, RrC1499_p1, RrC7650_p1, RrC2872_p1, RrC9164_p2, RrC1097_p3, RrC841_p3, RrC8102_p1, RrC6298_p3, RrC12888_p2, RrC19001_p1, RrC7463_p3,
RrC76_p11, RrC26845_p1, RrC25728_p1, RrC17518_p2, RrC2930_p4, RrC20492_p1, RrC1581_p2, RrC31615_p2, RrC1088_p6, RrC345_p6, RrC670_p6, RrC15723_p1, RrC1815_p5, RrC822_p1, RrC1344_p3, RrC835_p3, RrC9437_p1, RrC9436_p1, RrC17194_p2, RrC6303_p1, RrC1980_p7, RrC3980_p2, RrC19991_p1, RrC574_p6, RrC18090_p1,
RrC909_p3, RrC6013_p2, RrC12147_p2, RrC1777_p5, RrC8179_p2, RrC847_p5, RrC15707_p1, RrC5772_p1, RrC2904_p1, RrC5361_p2, RrC5127_p2, RrC5021_p1, RrC345_p2, RrC1704_p3, RrC283_p10, RrC7488_p3, RrC1096_p4, RrC28110_p1, RrC17343_p1, RrC26360_p1, RrC7514_p2, RrC5091_p3, RrC159_p4, RrC2903_p3, RrC18878_p1,
RrC6439_p3, RrC8530_p1, RrC1203_p3, RrC168_p9, RrC7430_p1, RrC52078_p1, RrC23_p11, RrC8439_p4, RrC832_p3, RrC4195_p5, RrC5167_p3, RrC982_p1, RrC364_p4, RrC24199_p1, RrC3508_p2, RrC12026_p2, RrC993_p4, RrC2458_p6, RrC100_p2, RrC7730_p2, RrC18868_p1, RrC46_p6, RrC11711_p1, RrC2148_p2, RrC377_p5,
RrC4827_p3, RrC2332_p4, RrC528_p6, RrC2935_p4, RrC17264_p2, RrC2973_p3, RrC25656_p1, RrC1033_p1, RrC7012_p1, RrC4536_p1, RrC8080_p1, RrC11799_p1, RrC8081_p1, RrC8815_p2, RrC154_p10, RrC6979_p1, RrC4879_p3, RrC9752_p2, RrC13299_p1, RrC517_p2, RrC11914_p1, RrC10654_p3, RrC525_p8, RrC3774_p1, RrC3505_p3,
RrC4195_p4, RrC530_p3, RrC8670_p1, RrC2490_p1, RrC10883_p2, RrC7949_p1, RrC18020_p1, RrC1420_p3, RrC13047_p1, RrC15545_p1, RrC2711_p2, RrC12225_p1, RrC5475_p2, RrC48312_p1, RrC12744_p1, RrC2978_p2, RrC32117_p1, RrC23680_p1, RrC256_p3, RrC16299_p1, RrC5213_p1, RrC14_p15, RrC21553_p1, RrC110_p3, RrC1660_p7,
RrC294_p3, RrC16655_p1, RrC13554_p1, RrC305_p6, RrC9350_p1, RrC2314_p2, RrC6302_p1, RrC19994_p1, RrC2909_p5, RrC3703_p2, RrC1777_p4, RrC13033_p1, RrC32148_p1, RrC47094_p1, RrC13385_p2, RrC34301_p1, RrC17617_p1, RrC990_p1, RrC15406_p1, RrC3770_p1, RrC9656_p3, RrC655_p6, RrC2551_p1, RrC310_p7, RrC36061_p1,
RrC5535_p1, RrC25406_p1, RrC13576_p2, RrC66_p5, RrC26629_p1, RrC3507_p2, RrC4285_p1, RrC522_p8, RrC2116_p2, RrC4697_p2, RrC342_p9, RrC616_p4, RrC872_p1, RrC46618_p1, RrC7781_p2, RrC6425_p1, RrC1668_p7, RrC145_p7, RrC328_p3, RrC2871_p2, RrC289_p6, RrC3309_p1, RrC8233_p1, RrC801_p4, RrC1953_p3,
RrC895_p2, RrC5438_p1, RrC826_p1, RrC2328_p1, RrC419_p4, RrC543_p3, RrC4226_p2, RrC2544_p1, RrC7281_p1, RrC8174_p1, RrC7467_p3, RrC48_p7, RrC2759_p2, RrC1606_p3, RrC13007_p1, RrC2188_p3, RrC9926_p1, RrC1033_p6, RrC28584_p1, RrC1303_p6, RrC9152_p2, RrC13797_p1, RrC19560_p1, RrC9426_p1, RrC3207_p1,
RrC1364_p1, RrC11889_p1, RrC33340_p1, RrC2058_p3, RrC3338_p2, RrC10699_p1, RrC6542_p1, RrC6833_p1, RrC11858_p1, RrC7660_p1, RrC3701_p2, RrC3098_p1, RrC2_p1, RrC17194_p1, RrC1036_p5, RrC25365_p1, RrC3219_p1, RrC13190_p1, RrC3862_p1, RrC292_p2, RrC825_p5, RrC6422_p2, RrC4447_p4, RrC1007_p2, RrC16480_p1,
RrC4746_p1, RrC21793_p1, RrC10422_p1, RrC7511_p2, RrC2_p21, RrC1352_p2, RrC13595_p1, RrC629_p8, RrC2528_p2, RrC7580_p2, RrC213_p10, RrC3762_p4, RrC8421_p1, RrC16925_p1, RrC10398_p1, RrC12120_p1, RrC2941_p3, RrC848_p4, RrC9525_p1, RrC17905_p1, RrC17074_p1, RrC4102_p4, RrC20326_p1, RrC29477_p1, RrC1495_p3,
RrC31010_p1, RrC23_p16, RrC1084_p4, RrC3920_p5, RrC8339_p2, RrC5164_p1, RrC23312_p1, RrC20069_p1, RrC1700_p2, RrC628_p3, RrC1420_p2, RrC249_p2, RrC19176_p1, RrC3441_p2, RrC5377_p1, RrC5072_p1, RrC653_p4, RrC4929_p3, RrC8523_p2, RrC20212_p1, RrC8439_p2, RrC4151_p1, RrC1958_p7, RrC2921_p1, RrC1576_p2,
RrC6849_p3, RrC3755_p1, RrC3232_p3, RrC7958_p3, RrC130_p8, RrC72_p13, RrC1822_p1, RrC10596_p2, RrC1817_p2, RrC1554_p1, RrC11310_p1, RrC587_p5, RrC2040_p2, RrC2451_p5, RrC60054_p1, RrC268_p7, RrC18759_p2, RrC4846_p5, RrC4283_p4, RrC12477_p1, RrC83_p12, RrC21273_p1

Regulon: RrC10982_p1 targets
